MapMan bin: Lipid metabolism > lipid degradation > sphingolipid degradation > ceramidase activities > alkaline ceramidase (TOD1)
Species: Oryza sativa ssp. japonica
Database: MapMan bin assignment (PLAZA 5.0)
Identifier: 5.7.5.2.3
Parent bin: Lipid metabolism > lipid degradation > sphingolipid degradation > ceramidase activities

Genes assigned to this bin (1):
- LOC4325557 (alkaline ceramidase TOD1)
